Clusters of the STRING functional association network
Organism: Equus caballus
Each line gives the genes, then the name.

PIP4P1, PIP4P2, MTMR3, PIP4K2B, MTMR4, PIP4K2C, PIP4K2A -> Synthesis of PIPs in the nucleus, and Regulation of phosphatidylinositol dephosphorylation
SYNJ1, INPP4B, SNX18, SNX33, INPPL1, PTEN, INPP5D, PIK3C2G, SNX9, UNC50, PIK3C2A -> Mixed, incl. Sorting nexin 9 family, and Inositol 3,4-bisphosphate 4-phosphatase
SYNJ1, INPP4B, INPPL1, PTEN, INPP5D, UNC50 -> Inositol 3,4-bisphosphate 4-phosphatase, and Inositol polyphosphate-related phosphatase
SNX18, SNX33, PIK3C2G, SNX9, PIK3C2A -> Sorting nexin 9 family, and PI3-kinase family, Ras-binding domain
FIG4, MTMR2, PIKFYVE, MTMR12, MTMR1, VAC14 -> Synthesis of PIPs at the late endosome membrane, and Myotubularin-associated protein
UBE2E3, UBE2E1, UBE2Z, UBOX5, UBE2U -> Ubiquitin-conjugating enzyme, active site, and Modified RING finger domain
INPP5J, ITPKC, IPMK, HRAS, MRVI1, CNOT9, ATXN2, IPPK, INPP5K, ITPKA, PRKCG, PLCD3, PLCE1, INPP1, ATXN3, ITPR2, PLCH2, ITPK1, LOC111770385, PRKCA, MINPP1, PLCD1, ITPR3, INPP5A, PRKCB, ATXN2L, ITPR1 -> Inositol phosphate metabolism, and Inositol 1,4,5-trisphosphate receptor
HRAS, MRVI1, CNOT9, ATXN2, PRKCG, PLCD3, PLCE1, ATXN3, ITPR2, PRKCA, PLCD1, ITPR3, PRKCB, ATXN2L, ITPR1 -> Mixed, incl. Inositol 1,4,5-trisphosphate receptor, and Protein kinase C, alpha/beta/gamma types
PRKCG, PLCD3, PRKCA, PLCD1, PRKCB -> Protein kinase C, alpha/beta/gamma types, and Phosphoinositide phospholipase C family
MRVI1, ATXN2, ATXN3, ITPR2, ITPR3, ATXN2L, ITPR1 -> Inositol 1,4,5-trisphosphate receptor, and LsmAD domain
INPP5J, ITPKC, IPMK, IPPK, INPP5K, ITPKA, INPP1, PLCH2, ITPK1, LOC111770385, MINPP1, INPP5A -> Inositol trisphosphate kinase activity, and Inositol tetrakisphosphate phosphatase activity
INPP5J, ITPKC, INPP5K, ITPKA, INPP1, INPP5A -> Inositol tetrakisphosphate phosphatase activity, and inositol-1,4,5-trisphosphate 3-kinase activity
IPMK, IPPK, ITPK1, LOC111770385, MINPP1 -> Inositol phosphorylation, and Flavonoid binding
SERPINH1, CRTAP, P3H2, COL14A1, PLOD2, COL21A1, COL5A2, C2CD3, COL6A5, CERCAM, ABCA4, TLL2, F6W5N9_HORSE, COL6A6, COL18A1, PPIB, COL25A1, COLGALT2, LUM, MMP27, COL8A1, COL6A2, FBN1, DCN, COL15A1, PCOLCE, P3H3, SERPINF1, PLOD3, P3H1, PLOD1, NIBAN3, COL24A1, POSTN, COL16A1, COL3A1, COL1A2, COL6A1, CD248, COL8A2, COL12A1, P3H4, COL13A1, COL20A1, COL22A1, COL5A1, COL6A3, COL11A1, COL26A1, COL1A1 -> Collagen biosynthesis and modifying enzymes
SERPINH1, CRTAP, P3H2, COL14A1, PLOD2, COL21A1, COL5A2, COL6A5, TLL2, F6W5N9_HORSE, COL6A6, COL18A1, PPIB, COL25A1, COLGALT2, LUM, MMP27, COL8A1, COL6A2, FBN1, DCN, COL15A1, PCOLCE, P3H3, SERPINF1, PLOD3, P3H1, PLOD1, NIBAN3, COL24A1, POSTN, COL16A1, COL3A1, COL1A2, COL6A1, COL8A2, P3H4, COL13A1, COL20A1, COL22A1, COL5A1, COL6A3, COL11A1, COL26A1, COL1A1 -> Collagen biosynthesis and modifying enzymes
SERPINH1, CRTAP, P3H2, COL14A1, PLOD2, COL21A1, COL5A2, COL6A5, F6W5N9_HORSE, COL18A1, PPIB, COL25A1, COLGALT2, LUM, COL8A1, COL6A2, FBN1, DCN, COL15A1, P3H3, SERPINF1, PLOD3, P3H1, PLOD1, NIBAN3, COL24A1, POSTN, COL16A1, COL3A1, COL1A2, COL6A1, COL8A2, P3H4, COL20A1, COL22A1, COL5A1, COL6A3, COL11A1, COL26A1, COL1A1 -> Collagen biosynthesis and modifying enzymes
SERPINH1, P3H2, COL14A1, PLOD2, COL21A1, COL5A2, COL6A5, F6W5N9_HORSE, COL18A1, COL25A1, COLGALT2, LUM, COL8A1, COL6A2, FBN1, DCN, COL15A1, PLOD3, PLOD1, NIBAN3, COL24A1, POSTN, COL16A1, COL3A1, COL1A2, COL6A1, COL8A2, COL20A1, COL22A1, COL5A1, COL6A3, COL11A1, COL26A1, COL1A1 -> Collagen chain trimerization, and Procollagen-lysine 5-dioxygenase activity
SERPINH1, P3H2, COL14A1, PLOD2, COL5A2, COL6A5, F6W5N9_HORSE, COL18A1, COLGALT2, LUM, COL8A1, COL6A2, FBN1, DCN, COL15A1, PLOD3, PLOD1, NIBAN3, POSTN, COL16A1, COL3A1, COL1A2, COL6A1, COL8A2, COL5A1, COL6A3, COL11A1, COL1A1 -> Banded collagen fibril, and Collagen biosynthesis and modifying enzymes
SERPINH1, P3H2, COL14A1, COL5A2, COL18A1, LUM, COL8A1, COL6A2, FBN1, DCN, POSTN, COL16A1, COL3A1, COL1A2, COL6A1, COL8A2, COL5A1, COL6A3, COL11A1, COL1A1 -> Banded collagen fibril, and Collagen chain trimerization
COL5A2, LUM, COL6A2, FBN1, DCN, POSTN, COL3A1, COL1A2, COL6A1, COL5A1, COL6A3, COL1A1 -> Mixed, incl. Banded collagen fibril, and TGF beta-induced protein/periostin
COL5A2, LUM, FBN1, DCN, COL3A1, COL1A2, COL1A1 -> Banded collagen fibril, and Sequestering of BMP in extracellular matrix
SERPINH1, P3H2, COL14A1, COL8A1, COL8A2 -> Mixed, incl. Prolyl 3-hydroxylase, and Chondrocyte development involved in endochondral bone morphogenesis
PLOD2, COLGALT2, PLOD3, PLOD1, NIBAN3 -> Procollagen-lysine 5-dioxygenase activity, and Glycosyl transferase family 2
LOC100052508, OASL, MIB2, TRAF7, ENSECAP00000029507 -> 2-5OAS/ClassI-CCAase, nucleotidyltransferase domain, and Mind bomb, SH3 repeat domain
COL21A1, COL25A1, COL24A1, COL20A1, COL22A1, COL26A1 -> Thrombospondin N-terminal -like domains., and Axonogenesis involved in innervation
CRTAP, PPIB, P3H3, P3H1, P3H4 -> Prolyl 3-hydroxylase, and Positive regulation by host of viral genome replication
MMP13, COL9A2, CLEC3A, NCAN, HAPLN1, ADAMTS1, MATN3, MATN4, HYAL3, TNMD, CNMD, SP7, COL10A1, SOX9, COL9A3, BGLAP, ADAMTS4, BCAN, FBLN1, RUNX2, FMOD, EPYC, COMP, ACAN, BGN, MKX, COL2A1, VCAN, COL9A1, COL11A2, ADAMTS5 -> Mixed, incl. ECM proteoglycans, and Chondromodulin/Tenomodulin
MMP13, NCAN, ADAMTS1, HYAL3, TNMD, SP7, COL10A1, SOX9, BGLAP, ADAMTS4, BCAN, FBLN1, RUNX2, FMOD, ACAN, BGN, MKX, COL2A1, VCAN, ADAMTS5 -> Mixed, incl. CS/DS degradation, and Anterior head development
MMP13, HYAL3, TNMD, SP7, COL10A1, SOX9, BGLAP, RUNX2, FMOD, ACAN, BGN, MKX, COL2A1, ADAMTS5 -> Mixed, incl. Anterior head development, and RUNX2 regulates osteoblast differentiation
MMP13, COL10A1, SOX9, RUNX2, ACAN, COL2A1, ADAMTS5 -> Mixed, incl. Anterior head development, and Collagen degradation
NCAN, ADAMTS1, ADAMTS4, BCAN, FBLN1, VCAN -> Dermatan sulfate biosynthesis, and Fibrinogen binding
COL9A2, CLEC3A, HAPLN1, MATN3, MATN4, CNMD, COL9A3, EPYC, COMP, COL9A1, COL11A2 -> Mixed, incl. FACIT collagen trimer, and Matrilin, coiled-coil trimerisation domain
COL9A2, MATN3, COL9A3, COMP, COL9A1 -> FACIT collagen trimer, and Tendon development
LOXL3, ADAMTS16, FBLN2, MYOC, LOX, AREL1, LTBP1, ADAMTS6, BMP1, LOXL1, LOXL2, LTBP3, MFAP5, TGFB3, LTBP4, MFAP4, FBLN5, SLC2A10, TGFB2, VIT, ELN -> Elastic fibre formation, and ERBB3 signaling pathway
LOXL3, FBLN2, LOX, LTBP1, BMP1, LOXL1, LOXL2, LTBP3, MFAP5, TGFB3, LTBP4, MFAP4, FBLN5, SLC2A10, TGFB2, ELN -> Elastic fibre formation
LOXL3, FBLN2, LOX, BMP1, LOXL1, LOXL2, MFAP5, MFAP4, FBLN5, ELN -> Lysyl oxidase, and Elastic fiber
LOX, LOXL1, LOXL2, FBLN5, ELN -> Lysyl oxidase, and Elastic fiber
LTBP1, LTBP3, TGFB3, LTBP4, SLC2A10, TGFB2 -> TB domain, and Transforming growth factor-beta
ADAMTS16, MYOC, AREL1, ADAMTS6, VIT -> Mixed, incl. ERBB3 signaling pathway, and Microfibril binding
MMP15, MMP3, PCSK5, MMP14, MMP11, MMP17, MMP9, TIMP1, SPP1, TIMP3, MMP7, SCG5, HBEGF, LOC100069257, MMP2, ENSECAP00000030780, ENSECAP00000030835, CD44, SYT6, PCSK7, LOC100070087, TIMP4, PCSK4, ENSECAP00000046241, TIMP2, MMP16 -> Activation of Matrix Metalloproteinases, and Tissue inhibitor of metalloproteinase, conserved site
